One subsystem of EMBL GEMs Mesoflavibacter zeaxanthinifaciens S86, a genome-scale metabolic model of Mesoflavibacter zeaxanthinifaciens S86: 3 reactions and 4 genes.
The model file names no subsystems; reactions are grouped by the subsystem or pathway that their identifiers have in BiGG, VMH, KEGG or MetaCyc, so a group may be only a fragment of its pathway.

- ATP + Bicarbonate + Pyruvate => ADP + H+ + Oxaloacetate + Phosphate in the cytosol. Pyruvate carboxylase (EC 6.4.1.1), encoded by WP_010520162.1.
- Nicotinamide adenine dinucleotide + Dihydrolipoamide => H+ + Nicotinamide adenine dinucleotide - reduced + Lipoamide in the cytosol. Pyruvate dehydrogenase (dihydrolipoamide dehydrogenase) reversible (EC 1.8.1.4), encoded by WP_010516578.1 or WP_010519757.1.
- 2-Oxoglutarate + H+ + Lipoamide <=> CO2 + S Succinyldihydrolipoamide in the cytosol. Oxoglutarate dehydrogenase (lipoamide) (EC 1.2.4.2), encoded by WP_010517679.1.

Genes: WP_010517679.1, WP_010520162.1, WP_010516578.1, WP_010519757.1

Subsystem: TCA cycle